DNA replication - Kluyvera cryocrescens
KEGG pathway kcy03030
Organism: Kluyvera cryocrescens (Prokaryotes > Bacteria > Enterobacteria > Kluyvera)
The steps and any description are KEGG's general ones. This genome's genes are matched to them by orthology.
Class: Genetic Information Processing > Replication and repair

A complex network of interacting proteins and enzymes is required for DNA replication. Generally, DNA replication follows a multistep enzymatic pathway. At the DNA replication fork, a DNA helicase (DnaB or MCM complex) precedes the DNA synthetic machinery and unwinds the duplex parental DNA in cooperation with the SSB or RPA. On the leading strand, replication occurs continuously in a 5 to 3 direction, whereas on the lagging strand, DNA replication occurs discontinuously by synthesis and joining of short Okazaki fragments. In prokaryotes, the leading strand replication apparatus consists of a DNA polymerase (pol III core), a sliding clamp (beta), and a clamp loader (gamma delta complex). The DNA primase (DnaG) is needed to form RNA primers. Normally, during replication of the lagging-strand DNA template, an RNA primer is removed either by an RNase H or by the 5 to 3 exonuclease activity of DNA pol I, and the DNA ligase joins the Okazaki fragments. In eukaryotes, three DNA polymerases (alpha, delta, and epsilon) have been identified. DNA primase forms a permanent complex with DNA polymerase alpha. PCNA and RFC function as a clamp and a clamp loader. FEN 1 and RNase H1 remove the RNA from the Okazaki fragments and DNA ligase I joins the DNA.

Genes:
* RIN60_09200: DNA polymerase III subunit theta [K02345; EC 2.7.7.7]
* dnaQ (RIN60_18350): DNA polymerase III subunit epsilon [K02342; EC 2.7.7.7]
* dnaE (RIN60_18505): DNA polymerase III subunit alpha [K02337; EC 2.7.7.7]
* dnaX (RIN60_17245): DNA polymerase III subunit gamma/tau [K02343; EC 2.7.7.7]
* holB (RIN60_13695): DNA polymerase III subunit delta' [K02341; EC 2.7.7.7]
* holA (RIN60_16650): DNA polymerase III subunit delta [K02340; EC 2.7.7.7]
* RIN60_19620: DNA polymerase III subunit psi [K02344; EC 2.7.7.7]
* holC (RIN60_20020): DNA polymerase III subunit chi [K02339; EC 2.7.7.7]
* dnaN (RIN60_00010): DNA polymerase III subunit beta [K02338; EC 2.7.7.7]
* dnaB (RIN60_21085): replicative DNA helicase [K02314; EC 5.6.2.3]
* dnaG (RIN60_03245): DNA primase [K02316; EC 2.7.7.101]
* ssb1 (RIN60_21055): single-stranded DNA-binding protein SSB1 [K03111]
* rnhA (RIN60_18355): ribonuclease HI [K03469; EC 3.1.26.4]
* rnhB (RIN60_18510): ribonuclease HII [K03470; EC 3.1.26.4]
* polA (RIN60_22520): DNA polymerase I [K02335; EC 2.7.7.7]
* ligB (RIN60_00735): NAD-dependent DNA ligase LigB [K01972; EC 6.5.1.2]
* ligA (RIN60_06745): NAD-dependent DNA ligase LigA [K01972; EC 6.5.1.2]
